Fatty acid degradation - Rickettsia monacensis
KEGG pathway rmc00071
Organism: Rickettsia monacensis (Prokaryotes > Bacteria > Alphaproteobacteria > Rickettsia)
The steps and any description are KEGG's general ones. This genome's genes are matched to them by orthology.
Class: Metabolism > Lipid metabolism

Reactions:
3-Oxohexanoyl-CoA <=> Butanoyl-CoA + Acetyl-CoA. Acetyl-CoA + Butanoyl-CoA <=> CoA + 3-Oxohexanoyl-CoA (R01177, EC 2.3.1.9). Catalysed by acetyl-CoA C-acetyltransferase: phbA (RMONA_03085).
Acetoacetyl-CoA <=> Acetyl-CoA. 2 Acetyl-CoA <=> CoA + Acetoacetyl-CoA (R00238, EC 2.3.1.9). Catalysed by acetyl-CoA C-acetyltransferase: phbA.
Acyl-carrier protein + Long-chain fatty acid <=> Long-chain acyl-[acyl-carrier protein]. ATP + Long-chain fatty acid + Acyl-carrier protein <=> AMP + Diphosphate + Long-chain acyl-[acyl-carrier protein] (R01406, EC 6.2.1.20). Catalysed by acyl-[acyl-carrier-protein]-phospholipid O-acyltransferase / long-chain-fatty-acid--[acyl-carrier-protein] ligase: aas (RMONA_04440).
